A KEGG organism pathway
Organism: Alexandromys fortis (reed vole) (Eukaryotes > Animals > Mammals > Rodents)
Genes are placed on KEGG's reference pathway by orthology. The organism may not use every step.

## Interactions and regulation (reference wiring, genes placed by orthology)
  Key: -> activation, -| inhibition, => induced expression, =| repressed expression, --- binding, -+- dissociation, ..> indirect effect, -/- lost interaction, ... state change.
  Hpse/Hpse2 ... Sdc1
  Sdc1 -> Mapk1/Mapk3 (phosphorylation, indirect effect)
  Mapk1/Mapk3 => Mmp9; Plau; Plaur (indirect effect)
  Mmp9 -| Sdc1
  Erbb2 -> Grb2
  Erbb2 --- Cd44
  Cd44 -> Vav3/Vav1/Vav2
  Cd44 --- Hyaluronic acid
  Vav3/Vav1/Vav2 -> Rac1
  Grb2 -> Hras group (Hras, Kras, Nras, Rras, Rras2, Mras) (indirect effect)
  Hras group -> Braf/Raf1/Araf
  Braf/Raf1/Araf -> Map2k1/Map2k2 (phosphorylation)
  Map2k1/Map2k2 -> Mapk1/Mapk3 (phosphorylation)
  Src -> Cttn/Hcls1 (phosphorylation)
  Col1a2/Col1a1 -> Itga2/Itgb1
  Vtn -> Itgav/Itgb3
  Vtn --- Heparan sulfate
  Heparan sulfate --- Itga2/Itgb1
  Sdc1 -> Itgav/Itgb3
  Cd44 --- Cdc42; Iqgap1
  Iqgap1 -> Mapk1/Mapk3
  Mapk1/Mapk3 phosphorylates 126486651 [ELK1]/126487478 [ELK1] and Esr1
  Esr1 => Ccnd1
  126486651 [ELK1]/126487478 [ELK1] => Ccnd1
  Cdc42 -> Pak1
  Pak1 --- Flna; Tiam1
  Tiam1 -> Rac1
  Rac1 ..> Pak1
  the complex of Cdc42 + Iqgap1 --- Actg1/Actb/126505916 [ACTB_G1]
  Fn1 --- Heparan sulfate
  Fn1 -> Itgav/Itgb5
  Binding domain for HGF in heparin/heparan sulfate --- Hgf
  Hgf -> Met
  Met -> Gab1; Grb2
  Braf/Raf1/Araf -> Mapk1/Mapk3 (phosphorylation, indirect effect)
  Gab1 -> Pik3ca group (Pik3ca, Pik3cb, Pik3cd, Pik3r2, Pik3r3, Pik3r1)
  Pik3ca group -> Akt2/Akt3/Akt1 (phosphorylation, indirect effect)
  Cd44 -> Tiam1; Arhgef1; Arhgef12
  Arhgef12 -> Rhoa group (Rhoa, 126500660 [RHOA], 126508779 [RHOA], 126513781 [RHOA])
  Rhoa group -> Plce1
  Plce1 ..> Itpr1/Itpr2/Itpr3
  Itpr1/Itpr2/Itpr3 -> Camk2g group (Camk2g, Camk2b, Camk2d, Camk2a) (indirect effect)
  Camk2g group phosphorylates Flna
  Arhgef1 --- Rhoa group
  Rhoa group --- Rock1/Rock2
  Rock1/Rock2 ..> Ank2/Ank3
  Rock1/Rock2 -> Gab1; Slc9a1; Ppp1cb group (Ppp1cb, Ppp1ca, Ppp1cc, Ppp1r12a, Ppp1r12b, Ppp1r12c, 126488330 [PPP1C], 126488640 [PPP1C]) (phosphorylation)
  Ank2/Ank3 --- Tiam1
  Fn1 -> Itga5/Itgb1
  Sdc1 -> Wnt1
  Wnt1 -> Fzd2 group (Fzd2, Fzd3, Fzd4, Fzd8, Fzd5, Fzd6, Fzd1, Fzd7, Fzd9, Fzd10)
  Fzd2 group -> Ctnnb1 (indirect effect)
  Ezr -> Actg1/Actb/126505916 [ACTB_G1]
  Cd44 --- Ank2/Ank3
  Ank2/Ank3 -> Itpr1/Itpr2/Itpr3
  Cd44 --- Nanog; Twist1/Twist2
  Nanog --- the complex of Ddx5 + Drosha; Stat3
  Rdx -> Actg1/Actb/126505916 [ACTB_G1]
  Msn -> Actg1/Actb/126505916 [ACTB_G1]
  Fn1 --- Binding domain for FGF2 in heparin/heparan sulfate
  Fn1 -> Sdc4
  Binding domain for FGF2 in heparin/heparan sulfate --- Fgf2
  Fgf2 -> Fgfr1
  Fgfr1 -> Frs2; Plcg1/Plcg2
  Plcg1/Plcg2 -> Prkca/Prkcb/Prkcg (indirect effect)
  Frs2 -> the complex of Grb2 + Ptpn11/126495739 [PTPN11] (indirect effect)
  the complex of Grb2 + Ptpn11/126495739 [PTPN11] -> Sos2/Sos1
  Sos2/Sos1 -> Hras group
  Hras group -> Mapk1/Mapk3 (phosphorylation, indirect effect)
  Itga5/Itgb1 -> Src
  Src -> Ptk2
  Sdc4 -> Prkca; Nudt16l1; Pxn; Ptk2
  the complex of Egfr + Cav1/Cav2/Cav3 ..> Cd63
  Binding domain for FGF2 in heparin/heparan sulfate --- Hbegf
  Fgfr1 -> Mapk1/Mapk3 (phosphorylation, indirect effect)
  Hbegf -> Egfr
  Egfr -> Mapk1/Mapk3 (phosphorylation, indirect effect)
  Gpc1 -> Hbegf; Fgf2
  Dcn --- Igf1; Egfr; the complex of Tlr2 + Tlr4; Erbb2/Erbb3/Erbb4; Met
  Dcn -| Tgfb1
  Igf1 --- Igf1r
  Igf1r -> Pik3ca group (phosphorylation)
  Pik3ca group -> Pdpk1 (indirect effect)
  Akt2/Akt3/Akt1 -> Mtor (indirect effect)
  Mtor -> Rps6kb1/Rps6kb2 (phosphorylation)
  Rps6kb1/Rps6kb2 -> the complex of Eif4b/126486554 [EIF4B]/126488447 [EIF4B] + Rps6/126512304 [RP-S6e]
  Pdpk1 -> Rps6kb1/Rps6kb2 (indirect effect)
  Egfr -> Casp3/126495899 [CASP3]; Mapk1/Mapk3 (indirect effect)
  Mapk1/Mapk3 => Cdkn1a (indirect effect)
  Erbb2/Erbb3/Erbb4 -| Ctnnb1; Myc; Hif1a (indirect effect)
  Myc => Tfap4
  Tfap4 -| Cdkn1a
  Ctnnb1 => Vegfa
  Hif1a => Vegfa
  the complex of Tlr2 + Tlr4 => Pdcd4; Tnf; Il12b (indirect effect)
  Met --- Cbl
  Cbl -| Myc; Ctnnb1; Hif1a (indirect effect)
  Cbl => Timp3; Thbs1 (indirect effect)
  Thbs1 -| Mmp2; Mmp9
  Mmp2 -| Vegfa
  Vegfa -| Kdr
  Mmp9 -| Vegfa
  Timp3 -| Mmp2; Mmp9
  Heparan sulfate --- Wnt1 group (Wnt1, Wnt2, Wnt2b, Wnt3, Wnt3a, Wnt4, Wnt5b, Wnt5a, Wnt6, Wnt7b, Wnt7a, Wnt8a, Wnt8b, Wnt9b, Wnt9a, Wnt10a, Wnt10b, Wnt11, Wnt16)
  Wnt1 group -> Fzd2 group
  Gpc3 -> Igf2; Wnt1 group
  Igf2 -> Igf1r
  Igf1r -> Mapk1/Mapk3 (phosphorylation, indirect effect)
  Shh/Ihh --- Heparan sulfate
  Shh/Ihh -> Gpc3
  Shh/Ihh -+- Ptch1
  Ptch1 --- Smo
  Lum -> Faslg
  Lum -| Mdm2; Tgfb2
  Faslg -> Fas
  Tgfb2 -> Smad2 (phosphorylation, indirect effect)
  Mdm2 -| Tp53
  Hspg2 -> Itga2/Itgb1; Vegfa
  Hspg2 ... Hspg2
  Itga2/Itgb1 -> Ptpn6; Prkaca/Prkacb/126512697 [PKA]
  Ptpn6 -| Kdr (dephosphorylation)
  Prkaca/Prkacb/126512697 [PKA] -> Ptk2 (phosphorylation)
  Ptk2 -> Mapk12 group (Mapk12, Mapk11, Mapk13, Mapk14)
  Mapk12 group -> Hspb2 (phosphorylation)
  Vegfa -> Kdr
  Heparan sulfate --- Vegfa

## Genes
  Wnt2 (126503982): protein Wnt-2 [K00182]
  Wnt2b (126510816): protein Wnt-2b [K00182]
  Wnt3 (126487538): proto-oncogene Wnt-3 [K00312]
  Wnt3a (126514700): protein Wnt-3a [K00312]
  Wnt4 (126509605): protein Wnt-4 [K00408]
  Wnt5b (126505539): protein Wnt-5b [K00444]
  Wnt5a (126511209): protein Wnt-5a isoform X1 [K00444]
  Wnt6 (126492951): protein Wnt-6 isoform X1 [K00445]
  Wnt7b (126493858): protein Wnt-7b [K00572]
  Wnt7a (126512517): protein Wnt-7a isoform X1 [K00572]
  Wnt8a (126497048): protein Wnt-8a [K00714]
  Wnt8b (126503820): protein Wnt-8b isoform X1 [K00714]
  Pik3ca (126499173): phosphatidylinositol 4,5-bisphosphate 3-kinase catalytic subunit alpha isoform [K00922; EC 2.7.1.153]
  Pik3cb (126499912): phosphatidylinositol 4,5-bisphosphate 3-kinase catalytic subunit beta isoform isoform X1 [K00922; EC 2.7.1.153]
  Pik3cd (126508229): phosphatidylinositol 4,5-bisphosphate 3-kinase catalytic subunit delta isoform isoform X1 [K00922; EC 2.7.1.153]
  Wnt9b (126487563): protein Wnt-9b [K01064]
  Wnt9a (126514702): protein Wnt-9a isoform X1 [K01064]
  Plcg1 (126506998): 1-phosphatidylinositol 4,5-bisphosphate phosphodiesterase gamma-1 isoform X1 [K01116; EC 3.1.4.11]
  Plau (126491396): LOW QUALITY PROTEIN: urokinase-type plasminogen activator [K01348; EC 3.4.21.73]
  Wnt10a (126492946): protein Wnt-10a [K01357]
  Wnt10b (126493760): protein Wnt-10b [K01357]
  126502700: procathepsin L [K01365; EC 3.4.22.15]
  Wnt11 (126508999): protein Wnt-11 isoform X1 [K01384]
  Mmp2 (126502468): 72 kDa type IV collagenase [K01398; EC 3.4.24.24]
  Mmp9 (126506880): matrix metalloproteinase-9 isoform X1 [K01403; EC 3.4.24.35]
  Wnt16 (126503971): protein Wnt-16 [K01558]
  Ctnnb1 (126501053): catenin beta-1 [K02105]
  126495899: caspase-3-like isoform X1 [K02187; EC 3.4.22.56]
  Casp3 (126504830): caspase-3 isoform X1 [K02187; EC 3.4.22.56]
  Fzd2 (126510159): frizzled-2 [K02235]
  Fzd3 (126507672): frizzled-3 isoform X1 [K02329]
  Fzd4 (126491515): frizzled-4 [K02354]
  Fzd8 (126488535): frizzled-8 [K02375]
  Fzd5 (126508774): frizzled-5 [K02375]
  Fzd6 (126514250): frizzled-6 [K02376]
  Fzd1 (126500079): frizzled-1 [K02432]
  Fzd7 (126511831): frizzled-7 [K02432]
  Pik3r2 (126491758): phosphatidylinositol 3-kinase regulatory subunit beta [K02649]
  Pik3r3 (126494148): phosphatidylinositol 3-kinase regulatory subunit gamma [K02649]
  Pik3r1 (126512534): phosphatidylinositol 3-kinase regulatory subunit alpha isoform X1 [K02649]
  Prkca (126514970): protein kinase C alpha type [K02677; EC 2.7.11.13]
  Hras (126498807): GTPase HRas [K02833]
  Fzd9 (126492722): frizzled-9 [K02842]
  Fzd10 (126504353): frizzled-10 [K02842]
  Rps6 (126510700): small subunit ribosomal protein S6e [K02991]
  126512304: small subunit ribosomal protein S6e [K02991]
  Sos2 (126508440): son of sevenless [K03099]
  Sos1 (126514526): son of sevenless [K03099]
  Tnf (126494877): tumor necrosis factor [K03156]
  Wnt1 (126493761): proto-oncogene Wnt-1 [K03209]
  126486554: translation initiation factor 4B [K03258]
  126488447: translation initiation factor 4B [K03258]
  Eif4b (126493600): translation initiation factor 4B [K03258]
  Drosha (126499716): ribonuclease 3 isoform X1 [K03685; EC 3.1.26.3]
  Plaur (126491431): plasminogen activator, urokinase receptor [K03985]
  Prkaca (126487741): cAMP-dependent protein kinase catalytic subunit alpha [K04345; EC 2.7.11.11]
  Prkacb (126512376): cAMP-dependent protein kinase catalytic subunit beta isoform X1 [K04345; EC 2.7.11.11]
  126512697: cAMP-dependent protein kinase catalytic subunit alpha-like [K04345; EC 2.7.11.11]
  Egfr (126500934): epidermal growth factor receptor isoform X1 [K04361; EC 2.7.10.1]
  Fgfr1 (126504434): LOW QUALITY PROTEIN: fibroblast growth factor receptor 1 [K04362; EC 2.7.10.1]
  Grb2 (126500407): growth factor receptor-bound protein 2 [K04364]
  Braf (126505149): serine/threonine-protein kinase B-raf isoform X1 [K04365; EC 2.7.11.1]
  Raf1 (126505550): RAF proto-oncogene serine/threonine-protein kinase isoform X1 [K04366; EC 2.7.11.1]
  Map2k1 (126507499): dual specificity mitogen-activated protein kinase kinase 1 isoform X1 [K04368; EC 2.7.12.2]
  Map2k2 (126489299): dual specificity mitogen-activated protein kinase kinase 2 isoform X1 [K04369; EC 2.7.12.2]
  Mapk1 (126489023): mitogen-activated protein kinase 1 [K04371; EC 2.7.11.24]
  Mapk3 (126515955): mitogen-activated protein kinase 3 [K04371; EC 2.7.11.24]
  126486651: ETS domain-containing protein Elk-1 [K04375]
  126487478: ETS domain-containing protein Elk-1-like [K04375]
  Myc (126503554): myc proto-oncogene protein [K04377]
  Faslg (126511310): tumor necrosis factor ligand superfamily member 6 [K04389]
  Fas (126511231): tumor necrosis factor receptor superfamily member 6 [K04390]
  Rac1 (126489822): ras-related C3 botulinum toxin substrate 1 isoform X1 [K04392]
  Cdc42 (126508149): cell division control protein 42 homolog isoform X1 [K04393]
  Pak1 (126508969): serine/threonine-protein kinase PAK 1 [K04409; EC 2.7.11.1]
  Flna (126490219): filamin-A isoform X1 [K04437]
  Mapk12 (126492719): mitogen-activated protein kinase 12 isoform X1 [K04441; EC 2.7.11.24]
  Mapk11 (126492755): mitogen-activated protein kinase 11 isoform X1 [K04441; EC 2.7.11.24]
  Mapk13 (126501977): mitogen-activated protein kinase 13 isoform X1 [K04441; EC 2.7.11.24]
  Mapk14 (126502008): mitogen-activated protein kinase 14 isoform X1 [K04441; EC 2.7.11.24]
  Tp53 (126513928): cellular tumor antigen p53 isoform X1 [K04451]
  Akt2 (126492538): RAC-beta serine/threonine-protein kinase [K04456; EC 2.7.11.1]
  Akt3 (126502126): RAC-gamma serine/threonine-protein kinase isoform X1 [K04456; EC 2.7.11.1]
  Akt1 (126509082): RAC-alpha serine/threonine-protein kinase [K04456; EC 2.7.11.1]
  Smad2 (126507311): mothers against decapentaplegic homolog 2 [K04500]
  Ccnd1 (126498427): G1/S-specific cyclin-D1 [K04503]
  Rhoa (126499773): transforming protein RhoA [K04513]
  126500660: transforming protein RhoA isoform X1 [K04513]
  126508779: transforming protein RhoA-like [K04513]
  126513781: transforming protein RhoA-like isoform X1 [K04513]
  Rock1 (126505647): rho-associated protein kinase 1 isoform X1 [K04514; EC 2.7.11.39]
  Camk2g (126491386): calcium/calmodulin-dependent protein kinase type II subunit gamma isoform X1 [K04515; EC 2.7.11.17]
  Camk2b (126500968): calcium/calmodulin-dependent protein kinase type II subunit beta isoform X1 [K04515; EC 2.7.11.17]
  Camk2d (126501684): calcium/calmodulin-dependent protein kinase type II subunit delta isoform X1 [K04515; EC 2.7.11.17]
  Camk2a (126511114): calcium/calmodulin-dependent protein kinase type II subunit alpha isoform X1 [K04515; EC 2.7.11.17]
  Dcn (126497486): decorin [K04660]
  Rps6kb1 (126486986): ribosomal protein S6 kinase beta-1 isoform X1 [K04688; EC 2.7.11.1]
  Rps6kb2 (126498514): ribosomal protein S6 kinase beta-2 isoform X1 [K04688; EC 2.7.11.1]
  Stat3 (126510305): signal transducer and activator of transcription 3 isoform X1 [K04692]
  Cbl (126487354): E3 ubiquitin-protein ligase CBL [K04707; EC 2.3.2.27]
  Itpr1 (126490074): inositol 1,4,5-triphosphate receptor type 1 [K04958]
  Itpr2 (126515231): inositol 1,4,5-triphosphate receptor type 2 [K04959]
  Itpr3 (126499493): inositol 1,4,5-triphosphate receptor type 3 [K04960]
  Erbb2 (126510532): receptor tyrosine-protein kinase erbB-2 [K05083; EC 2.7.10.1]
  Erbb3 (126492018): receptor tyrosine-protein kinase erbB-3 isoform X1 [K05084; EC 2.7.10.1]
  Erbb4 (126508767): LOW QUALITY PROTEIN: receptor tyrosine-protein kinase erbB-4 [K05085; EC 2.7.10.1]
  Igf1r (126505922): insulin-like growth factor 1 receptor [K05087; EC 2.7.10.1]
  Kdr (126506434): vascular endothelial growth factor receptor 2 [K05098; EC 2.7.10.1]
  Met (126503908): hepatocyte growth factor receptor [K05099; EC 2.7.10.1]
  Il12b (126499523): interleukin-12 subunit beta [K05425]
  Vegfa (126488914): vascular endothelial growth factor A isoform X1 [K05448]
  Igf1 (126503857): insulin-like growth factor I isoform X1 [K05459]
  Hgf (126500116): hepatocyte growth factor isoform X1 [K05460]
  Actg1 (126500538): actin, cytoplasmic 2 [K05692]
  126505916: LOW QUALITY PROTEIN: actin-like [K05692]
  Actb (126514350): actin, cytoplasmic 1 [K05692]
  Ptpn6 (126514923): tyrosine-protein phosphatase non-receptor type 6 isoform X1 [K05697; EC 3.1.3.48]
  Src (126507045): proto-oncogene tyrosine-protein kinase Src [K05704; EC 2.7.10.2]
  Fn1 (126508782): fibronectin [K05717]
  Itgb1 (126488541): integrin beta-1 [K05719]
  Ptk2 (126503359): focal adhesion kinase 1 isoform X1 [K05725; EC 2.7.10.2]
  Vav3 (126487921): guanine nucleotide exchange factor VAV [K05730]
  Vav1 (126490381): guanine nucleotide exchange factor VAV [K05730]
  Vav2 (126509212): guanine nucleotide exchange factor VAV [K05730]
  Tiam1 (126515247): rho guanine nucleotide exchange factor TIAM1 isoform X1 [K05731]
  Slc9a1 (126506383): sodium/hydrogen exchanger 1 isoform X1 [K05742]
  Pxn (126511626): paxillin isoform X1 [K05760]
  Rdx (126510020): radixin isoform X1 [K05762]
  Msn (126490830): moesin [K05763]
  Plcg2 (126502936): 1-phosphatidylinositol 4,5-bisphosphate phosphodiesterase gamma-2 [K05859; EC 3.1.4.11]
  Plce1 (126510646): 1-phosphatidylinositol 4,5-bisphosphate phosphodiesterase epsilon-1 [K05860; EC 3.1.4.11]
  Cttn (126498381): src substrate cortactin isoform X1 [K06106]
  Hcls1 (126505680): hematopoietic lineage cell-specific protein isoform X1 [K06106]
  Ptch1 (126502661): protein patched homolog 1 isoform X1 [K06225]
  Smo (126501154): smoothened homolog isoform X1 [K06226]
  Col1a2 (126489505): collagen type I alpha [K06236]
  Col1a1 (126510326): collagen type I alpha [K06236]
  Vtn (126492385): vitronectin [K06251]
  Hspg2 (126507711): basement membrane-specific heparan sulfate proteoglycan core protein [K06255]
  Cd44 (126504673): CD44 antigen [K06256]
  Sdc1 (126501302): syndecan-1 [K06257]
  126488330: serine/threonine-protein phosphatase PP1-alpha catalytic subunit-like [K06269; EC 3.1.3.16]
  126488640: serine/threonine-protein phosphatase PP1-alpha catalytic subunit-like [K06269; EC 3.1.3.16]
  Ppp1cb (126494310): serine/threonine-protein phosphatase PP1-beta catalytic subunit [K06269; EC 3.1.3.16]
  Ppp1ca (126498518): serine/threonine-protein phosphatase PP1-alpha catalytic subunit [K06269; EC 3.1.3.16]
  Ppp1cc (126511688): serine/threonine-protein phosphatase PP1-gamma catalytic subunit isoform X1 [K06269; EC 3.1.3.16]
  Ppp1r12a (126497496): protein phosphatase 1 regulatory subunit 12A [K06270]
  Pdpk1 (126514348): 3-phosphoinositide-dependent protein kinase 1 isoform X1 [K06276; EC 2.7.11.1]
  Cav1 (126503968): caveolin-1 [K06278]
  Itga2 (126507958): integrin alpha 2 [K06481]
  Itga5 (126491193): integrin alpha 5 [K06484]
  Itgav (126487714): integrin alpha-V isoform X1 [K06487]
  Itgb3 (126487550): integrin beta-3 isoform X1 [K06493]
  Cd63 (126492063): CD63 antigen [K06497]
  Itgb5 (126512191): integrin beta-5 isoform X1 [K06588]
  Cdkn1a (126502125): cyclin-dependent kinase inhibitor 1A [K06625]
  Mdm2 (126515657): E3 ubiquitin-protein ligase Mdm2 isoform X1 [K06643; EC 2.3.2.27]
  Mtor (126508140): serine/threonine-protein kinase mTOR [K07203; EC 2.7.11.1]
  126495739: tyrosine-protein phosphatase non-receptor type 11-like [K07293; EC 3.1.3.48]
  Ptpn11 (126511661): tyrosine-protein phosphatase non-receptor type 11 [K07293; EC 3.1.3.48]
  Arhgef12 (126487351): rho guanine nucleotide exchange factor 12 isoform X1 [K07532]
  Kras (126515221): GTPase KRas isoform X1 [K07827]
  Nras (126510868): GTPase NRas [K07828]
  Rras (126488206): Ras-related protein R-Ras [K07829]
  Rras2 (126502294): Ras-related protein R-Ras2 [K07830]
  Mras (126499906): Ras-related protein M-Ras [K07831]
  Hpse (126509736): heparanase isoform X1 [K07964; EC 3.2.1.166]
  Hpse2 (126506189): heparanase 2 [K07965; EC 3.2.1.-]
  Ezr (126497617): ezrin [K08007]
  Gpc1 (126490813): glypican 1 [K08107]
  Gpc3 (126488298): glypican 3 [K08109]
  Lum (126497488): lumican [K08122]
  Hif1a (126508397): hypoxia-inducible factor 1-alpha isoform X1 [K08268]
  Hbegf (126493394): heparin-binding EGF-like growth factor [K08523]
  Esr1 (126497559): estrogen receptor isoform X1 [K08550]
  Araf (126496069): serine/threonine-protein kinase A-Raf [K08845; EC 2.7.11.1]
  Twist1 (126488661): twist-related protein 1 [K09069]
  Twist2 (126514298): twist-related protein 2 [K09069]
  Tfap4 (126493323): transcription factor AP-4 isoform X1 [K09108]
  Ank2 (126499856): ankyrin-2 isoform X1 [K09255]
  Ank3 (126501632): ankyrin-3 isoform X1 [K09259]
  Hoxd10 (126487316): homeobox protein Hox-D10 [K09295]
  Hspb2 (126510056): heat shock protein beta-2 [K09543]
  Gab1 (126513245): GRB2-associated-binding protein 1 [K09593]
  Tlr2 (126511616): toll-like receptor 2 [K10159]
  Tlr4 (126507954): toll-like receptor 4 [K10160]
  Nanog (126514911): homeobox protein NANOG [K10164]
  Shh (126487216): sonic hedgehog protein [K11988]
  Ihh (126492948): indian hedgehog [K11989]
  Ppp1r12b (126504961): protein phosphatase 1 regulatory subunit 12B isoform X1 [K12329]
  Arhgef1 (126491420): rho guanine nucleotide exchange factor 1 isoform X1 [K12330]
  Frs2 (126494722): fibroblast growth factor receptor substrate 2 [K12461]
  Ddx5 (126514972): probable ATP-dependent RNA helicase DDX5 [K12823; EC 5.6.2.7]
  Cav2 (126503970): caveolin-2 isoform X1 [K12958]
  Cav3 (126505543): caveolin-3 [K12959]
  Tgfb1 (126494578): transforming growth factor beta-1 proprotein [K13375]
  Tgfb2 (126505361): transforming growth factor beta-2 proprotein isoform X1 [K13376]
  Igf2 (126498128): insulin-like growth factor II isoform X1 [K13769]
  Sdc4 (126506875): syndecan 4 [K16338]
  Iqgap1 (126508656): ras GTPase-activating-like protein IQGAP1 [K16848]
  Thbs1 (126496529): thrombospondin-1 [K16857]
  Pdcd4 (126504918): programmed cell death protein 4 [K16865]
  Timp3 (126503745): metalloproteinase inhibitor 3 [K16866]
  Nudt16l1 (126497612): NUDT16-like protein 1 [K16867]
  Rock2 (126501334): rho-associated protein kinase 2 isoform X1 [K17388; EC 2.7.11.39]
  Ppp1r12c (126493652): protein phosphatase 1 regulatory subunit 12C isoform X1 [K17457]
  Fgf2 (126499184): fibroblast growth factor 2 [K18497]
  Prkcb (126502354): protein kinase C beta type isoform X1 [K19662; EC 2.7.11.13]
  Prkcg (126493096): protein kinase C gamma type [K19663; EC 2.7.11.13]

The pathway described above: Proteoglycans in cancer - Alexandromys fortis (reed vole)
KEGG pathway mfot05205
Class: Human Diseases > Cancer: overview
